Protoporphyrin-IX biosynthesis in Caryophanon tenue

Class: Porphyrin-containing compound metabolism. Proteins placed by automatic annotation (unreviewed entries).

Sub-pathway: 5-aminolevulinate from L-glutamyl-tRNA(Glu)
Step 1 of 2: glutamyl-tRNA reductase (EC 1.2.1.70). Genes: hemA (A6M13_00870, A0A1C0YMP8)
  (S)-4-amino-5-oxopentanoate + tRNA(Glu) + NADP(+) = L-glutamyl-tRNA(Glu) + NADPH + H(+) [RHEA:12344]
Step 2 of 2: glutamate-1-semialdehyde 2,1-aminomutase (EC 5.4.3.8). Genes: hemL (A6M13_11825, A0A1C0YI88), hemL (A6M13_00895, A0A1C0YMM6)
  (S)-4-amino-5-oxopentanoate = 5-aminolevulinate [RHEA:14265]

Sub-pathway: coproporphyrinogen-III from 5-aminolevulinate
Step 1 of 4: porphobilinogen synthase (EC 4.2.1.24). Genes: A6M13_00890 (A0A1C0YMP6)
  2 5-aminolevulinate = porphobilinogen + 2 H2O + H(+) [RHEA:24064]
Step 3 of 4: uroporphyrinogen-III synthase (EC 4.2.1.75). Genes: A6M13_00885 (A0A1C0YMR2)
  hydroxymethylbilane = uroporphyrinogen III + H2O [RHEA:18965]
Step 4 of 4: uroporphyrinogen decarboxylase (EC 4.1.1.37). Genes: hemE (A6M13_11425, A0A1C0YJA8)
  uroporphyrinogen III + 4 H(+) = coproporphyrinogen III + 4 CO2 [RHEA:19865]
